Recognition of fungal and bacterial pathogens and immunity response

Organism: Oryza glaberrima
Source: Plant Reactome R-OGL-9611432; GO: response to stress (GO:0006950)

Inferred computationally, by protein orthology, from the curated rice pathway; names of forms and residue numbers follow that pathway's proteins.

Parent pathway: Responses to stimuli: biotic stimuli and stresses

Steps, following the curated links (steps without a link are placed after those that make their inputs):

1. fungal pathogen recognition step1 by LYP6
Inputs: LYP6 (LOC127776371) [plasma membrane] + chitin [extracellular region]
Outputs: chitin:LYP6 [plasma membrane]
Where:
  chitin = complex of GlcNAc
  GlcNAc = aldehydo-N-acetyl-D-glucosamine
  chitin:LYP6 = complex of LYP6 (LOC127776371), chitin (from fungal pathogen)
  chitin (from fungal pathogen) = complex of GlcNAc
Leads to: step 2

2. Fungal recognition step 2: LYP6:chitin activates CERK1
Inputs: CERK1:RacGEF1 + chitin:LYP6
Outputs: chitin:LYP6:phospho-CERK1:RacGEF1
Compartment: plasma membrane
Where:
  CERK1:RacGEF1 = complex of LOC127785283, CERK1 (ORGLA08G0225400)
  chitin:LYP6:phospho-CERK1:RacGEF1 = complex of chitin:LYP6, phospho-phosphorylated-CERK1 (ORGLA08G0225400), LOC127785283
  phospho-phosphorylated-CERK1 (ORGLA08G0225400): with phosphorylated residue
Leads to: step 3

3. Fungal recognition by LYP6 step 3: activation of Rac1
Inputs: GTP [cytosol] + Rac1GTPase:GDP [plasma membrane]
Outputs: GDP [cytosol] + Rac1GTPase:GTP [plasma membrane]
Catalyst: chitin:LYP6:phospho-CERK1:RacGEF1 [plasma membrane], guanyl-nucleotide exchange factor activity
Where:
  Rac1GTPase:GDP = complex of RAC1 (ORGLA01G0073600), GDP
  Rac1GTPase:GTP = complex of RAC1 (ORGLA01G0073600)

4. Fungal recognition step 2: CEBiP:chitin activates CERK1
Inputs: CERK1:RacGEF1 + 2xCEBiP:Chitin
Outputs: Chitin:CEBiP:PhosCERK1:RacGEF1
Compartment: plasma membrane
Where:
  2xCEBiP:Chitin = complex of 2 CEBiP (ORGLA03G0024700), chitin (from fungal pathogen)
  Chitin:CEBiP:PhosCERK1:RacGEF1 = complex of LOC127785283, phospho-phosphorylated-CERK1 (ORGLA08G0225400), 2xCEBiP:Chitin

5. Fungal recognition Step 3: activation of Rac1 by Chitin: CEBiP:-phospho-CERK1:RacGEF1
Inputs: GTP [cytosol] + 2 Rac1GTPase:GDP [plasma membrane]
Outputs: GDP [cytosol] + Rac1GTPase:GTP [plasma membrane]
Catalyst: Chitin:CEBiP:PhosCERK1:RacGEF1 [plasma membrane], guanyl-nucleotide exchange factor activity

6. Fungal recognition by LYP4 step 3: activation of Rac1
Inputs: GTP [cytosol] + Rac1GTPase:GDP [plasma membrane]
Outputs: GDP [cytosol] + Rac1GTPase:GTP [plasma membrane]
Catalyst: chitin:LYP4:phospho-CERK1:RacGEF1 [plasma membrane], guanyl-nucleotide exchange factor activity
Where:
  chitin:LYP4:phospho-CERK1:RacGEF1 = complex of chitin:LYP4, phospho-phosphorylated-CERK1 (ORGLA08G0225400), LOC127785283
  chitin:LYP4 = complex of LYP4 (LOC127784500), chitin (from fungal pathogen)

7. Bacterial pathogen recognition by LYP4 step 3: activation of Rac1
Inputs: GTP [cytosol] + Rac1GTPase:GDP [plasma membrane]
Outputs: GDP [cytosol] + Rac1GTPase:GTP [plasma membrane]
Catalyst: peptidoglycan:LYP4:Phospho-CERK1:RacGEF1: [plasma membrane], guanyl-nucleotide exchange factor activity
Where:
  peptidoglycan:LYP4:Phospho-CERK1:RacGEF1: = complex of peptidoglycan:LYP4, phospho-phosphorylated-CERK1 (ORGLA08G0225400), LOC127785283
  peptidoglycan:LYP4 = complex of LYP4 (LOC127784500), Peptidoglycan (from bacterial pathogen)
  Peptidoglycan (from bacterial pathogen) = complex of peptidoglycan
  peptidoglycan (as a complex) = complex of peptidoglycan

8. dephosphorylation of Rac1:GTP
Inputs: GDP [cytosol] + Rac1GTPase:GTP [plasma membrane]
Outputs: GTP [cytosol] + Rac1GTPase:GDP [plasma membrane]
Activators (+): ORGLA07G0193800 [nucleoplasm]

9. Bacterial recognition by LYP6 step3:activation of Rac1 by LYP6:phospho-CERK1:RacGEF1
Inputs: GTP [cytosol] + Rac1GTPase:GDP [plasma membrane]
Outputs: GDP [cytosol] + Rac1GTPase:GTP [plasma membrane]
Catalyst: peptidoglycan:LYP6:phospho-CERK1:RacGEF1: [plasma membrane], GTP-dependent protein kinase activity (EC 2.7.11)
Where:
  peptidoglycan:LYP6:phospho-CERK1:RacGEF1: = complex of peptidoglycan:LYP6, phospho-phosphorylated-CERK1 (ORGLA08G0225400), LOC127785283
  peptidoglycan:LYP6 = complex of LYP6 (LOC127776371), Peptidoglycan (from bacterial pathogen)

10. phosphorylation of SPL11
Inputs: Homologues of SPL11
Outputs: Homologues of phosphorylated-SPL11
Compartment: nucleoplasm
Catalyst: ORGLA07G0193800, protein kinase activity
Where:
  Homologues of SPL11 = any of SPL11 (ORGLA12G0177100), SPL11 (LOC127757411)
  Homologues of phosphorylated-SPL11 = any of phospho-phosphorylated-SPL11 (ORGLA12G0177100), phospho-phosphorylated-SPL11 (LOC127757411)
  phospho-phosphorylated-SPL11 (ORGLA12G0177100): with phosphorylated residue
  phospho-phosphorylated-SPL11 (LOC127757411): with phosphorylated residue

11. ubiquitination of SPIN6
Inputs: ORGLA07G0193800
Outputs: ORGLA07G0193800 {ubiquitinylated lysine}
Compartment: nucleoplasm
Catalyst: Homologues of phosphorylated-SPL11, ubiquitin-ubiquitin ligase activity

12. Superoxide dismutase cytosol
Inputs: H+ + O2.-
Outputs: O2 + H2O2
Compartment: cytosol
Catalyst: SOD/SODCC, superoxide dismutase copper chaperone activity
Where:
  O2.- = superoxide
  SOD/SODCC = any of LOC127780119, LOC127767991
Follows, from another pathway: RBOHs generate superoxide from oxygen in plasma membrane (in Generation of superoxide radicals)
Leads on, in another pathway, to: Catalase cytosol (in Removal of superoxide radicals)

13. fungal pathogen recognition step1 by LYP4
Inputs: LYP4 (LOC127784500) [plasma membrane] + chitin [extracellular region]
Outputs: chitin:LYP4 [plasma membrane]

Participating genes (11): LOC127757411, LOC127767991, LOC127776371, LOC127780119, LOC127784500, LOC127785283, ORGLA01G0073600, ORGLA03G0024700, ORGLA07G0193800, ORGLA08G0225400, ORGLA12G0177100